Linoleic acid metabolism - Delphinus delphis (saddleback dolphin)
KEGG pathway ddp00591
Organism: Delphinus delphis (saddleback dolphin) (Eukaryotes > Animals > Mammals > Artiodactyla)
Projected from a reference pathway through KEGG orthologs, so not all of it need apply to this organism.
Class: Metabolism > Lipid metabolism

Reactions
  Phosphatidylcholine => Linoleate. Phosphatidylcholine + H2O <=> 1-Acyl-sn-glycero-3-phosphocholine + Linoleate (R07064, EC 3.1.1.4). Catalysed by secretory phospholipase A2: PLA2G5 (132413175), 132413269, PLA2G12A (132426107), 132427932, PLA2G2F (132435747), PLA2G1B (132436486), PLA2G3 (132436535), 132437674, PLA2G12B (132439938); phospholipase B1, membrane-associated: PLB1 (132435480); cytosolic phospholipase A2: PLA2G4E (132419669), PLA2G4D (132419670), PLA2G4F (132419671), PLA2G4B (132420543), PLA2G4A (132424090); calcium-independent phospholipase A2: PLA2G6 (132434071); HRAS-like suppressor 3: 132430009.
  Linoleate => (9Z,11E)-(13S)-13-Hydroperoxyoctadeca-9,11-dienoic acid. Linoleate + Oxygen <=> (9Z,11E)-(13S)-13-Hydroperoxyoctadeca-9,11-dienoic acid (R03626, EC 1.13.11.33). Catalysed by arachidonate 15-lipoxygenase: ALOX15 (132414259).
  Linoleate => 9(10)-EpOME. Linoleate + Oxygen + NADPH + H+ <=> 9(10)-EpOME + NADP+ + H2O (R07055, EC 1.14.14.1, 1.14.14.-). Catalysed by cytochrome P450 family 1 subfamily A2: CYP1A2 (132420831); cytochrome P450 family 2 subfamily C: 132439707; cytochrome P450 family 2 subfamily E1: CYP2E1 (132439501); cytochrome P450 family 2 subfamily J: CYP2J2 (132420770); cytochrome P450 family 3 subfamily A: 132438313.
  Linoleate => 12(13)-EpOME. Linoleate + Oxygen + NADPH + H+ <=> 12(13)-EpOME + NADP+ + H2O (R07056, EC 1.14.14.1, 1.14.14.-). Catalysed by cytochrome P450 family 1 subfamily A2: CYP1A2; cytochrome P450 family 2 subfamily C: 132439707; cytochrome P450 family 2 subfamily E1: CYP2E1; cytochrome P450 family 2 subfamily J: CYP2J2; cytochrome P450 family 3 subfamily A: 132438313.
